Organism: Petunia axillaris
Source: MapMan bin assignment (PLAZA 5.0)

Genes assigned to this bin (1):
- Peaxi162Scf00421g00833

MapMan bin: DNA damage response > DNA repair polymerase activities > DNA polymerase lambda (POLL)
Identifier: 14.2.4
Parent bin: DNA damage response > DNA repair polymerase activities
